A KEGG organism pathway
Organism: Candidatus Pantoea carbekii US (Prokaryotes > Bacteria > Enterobacteria > Pantoea)
Genes are placed on KEGG's reference pathway by orthology. The organism may not use every step.

## Interactions and regulation (reference wiring, genes placed by orthology)
Key: -> activation, -| inhibition, => induced expression, =| repressed expression, --- binding, -+- dissociation, ..> indirect effect, -/- lost interaction, ... state change.
BMSBPS_0035 [iscS] -> BMSBPS_0589 [tusA]
BMSBPS_0589 [tusA] -> BMSBPS_0687 [tusD]
BMSBPS_0687 [tusD] -> BMSBPS_0688 [tusC]; BMSBPS_0338 [tusE]
BMSBPS_0338 [tusE] -> BMSBPS_0300 [mnmA] (binding/association)
BMSBPS_0373 [moaD] --- thiF/BMSBPS_0364 [moeB]
BMSBPS_0373 [moaD] -> BMSBPS_0372 [MOCS2B]
BMSBPS_0035 [iscS] -> thiF/BMSBPS_0364 [moeB]
BMSBPS_0689 [tusB] -> BMSBPS_0688 [tusC]

## Genes
BMSBPS_0035: cysteine desulfurase IscS [K04487; EC 2.8.1.7]
BMSBPS_0589: protein SirA [K04085; EC 2.8.1.-]
BMSBPS_0689: DsrH-like sulfur reduction protein [K07237]
BMSBPS_0688: DsrE_DsrF-like sulfur reduction protein [K07236]
BMSBPS_0687: DsrE_DsrF-like sulfur reduction protein [K07235; EC 2.8.1.-]
BMSBPS_0338: sulfite reductase YccK [K11179; EC 2.8.1.-]
BMSBPS_0300: tRNA 5-methylaminomethyl-2thiouridylate-methyltransferase TrmU [K00566; EC 2.8.1.13]
BMSBPS_0372: molybdopterin-converting factor subunit 2 MoaE [K03635; EC 2.8.1.12]
BMSBPS_0373: molybdopterin mpt converting factor subunit 1 [K03636]
BMSBPS_0364: molybdopterin biosynthesis protein MoeB [K21029; EC 2.7.7.80]
thiF (BMSBPS_p0016): thiazole biosynthesis protein ThiF [K21147; EC 2.7.7.80, 2.7.7.-, 2.8.1.11, 2.8.1.-]
BMSBPS_0132: molybdopterin biosynthesis protein Mog [K03831; EC 2.7.7.75]
thiS (BMSBPS_p0018): thiamine biosynthesis protein ThiS [K03154]

This pathway is Sulfur relay system - Candidatus Pantoea carbekii US.
KEGG pathway pck04122
Class: Genetic Information Processing > Folding, sorting and degradation
